A KEGG organism pathway
Organism: Streptomyces lunaelactis (Prokaryotes > Bacteria > Actinomycetota > Streptomyces)
Projected from a reference pathway through KEGG orthologs, so not all of it need apply to this organism.

Genes:
- SLUN_20100: peptidyl-prolyl cis-trans isomerase [K03767; EC 5.2.1.8]

Name of this pathway: Viral life cycle - HIV-1 - Streptomyces lunaelactis
KEGG pathway slk03250
Class: Genetic Information Processing > Information processing in viruses
